Regulon: Bostr.23794s0264 targets
Species: Boechera stricta
Database: PlantRegMap
Method: promoter scan with the factor's binding motif, no further support

Genes with the motif in their promoter (374):
Bostr.0124s0009, Bostr.0124s0135, Bostr.0556s0002, Bostr.0556s0021, Bostr.0556s0094, Bostr.0556s0127, Bostr.0556s0188, Bostr.0556s0269, Bostr.0556s0397, Bostr.0556s0467, Bostr.0556s0516, Bostr.0556s0517, Bostr.0556s0529, Bostr.0556s0545, Bostr.0556s0698, Bostr.0568s0195, Bostr.0568s0334, Bostr.0568s0404, Bostr.0568s0430, Bostr.0568s0433, Bostr.0568s0546, Bostr.0597s0001, Bostr.0597s0019, Bostr.0597s0061, Bostr.0597s0062,
Bostr.0941s0001, Bostr.10040s0111, Bostr.10040s0128, Bostr.10040s0253, Bostr.10040s0321, Bostr.10058s0017, Bostr.10058s0038, Bostr.10089s0004, Bostr.10199s0015, Bostr.10273s0013, Bostr.10273s0031, Bostr.10273s0115, Bostr.10273s0170, Bostr.10273s0199, Bostr.1040s0017, Bostr.1040s0057, Bostr.10689s0056, Bostr.10689s0092, Bostr.11568s0017, Bostr.11793s0019, Bostr.11793s0076, Bostr.11793s0131, Bostr.12290s0002, Bostr.12302s0159, Bostr.12645s0026,
Bostr.12659s0042, Bostr.12659s0107, Bostr.12659s0229, Bostr.12659s0231, Bostr.12659s0316, Bostr.12659s0327, Bostr.12659s0338, Bostr.13083s0001, Bostr.13083s0020, Bostr.13083s0068, Bostr.13129s0032, Bostr.13129s0082, Bostr.13129s0093, Bostr.13129s0160, Bostr.13129s0294, Bostr.13129s0446, Bostr.13129s0469, Bostr.13158s0004, Bostr.13158s0028, Bostr.13158s0051, Bostr.13158s0105, Bostr.13158s0135, Bostr.13158s0235, Bostr.13158s0347, Bostr.13208s0022,
Bostr.13671s0017, Bostr.13671s0033, Bostr.13671s0034, Bostr.13671s0086, Bostr.13671s0104, Bostr.13671s0143, Bostr.13671s0207, Bostr.13671s0234, Bostr.13671s0263, Bostr.13671s0391, Bostr.13671s0404, Bostr.13671s0462, Bostr.13671s0473, Bostr.14289s0001, Bostr.1460s0148, Bostr.1460s0181, Bostr.15654s0076, Bostr.15697s0029, Bostr.15697s0056, Bostr.15697s0061, Bostr.15697s0088, Bostr.15697s0091, Bostr.15697s0127, Bostr.15697s0205, Bostr.15697s0327,
Bostr.15697s0377, Bostr.15697s0418, Bostr.15697s0422, Bostr.15774s0063, Bostr.15774s0082, Bostr.15774s0121, Bostr.15774s0210, Bostr.15774s0275, Bostr.1601s0004, Bostr.17775s0013, Bostr.18351s0042, Bostr.18351s0100, Bostr.18351s0134, Bostr.18351s0211, Bostr.18351s0360, Bostr.18351s0361, Bostr.18351s0426, Bostr.18473s0019, Bostr.18473s0046, Bostr.18473s0074, Bostr.18473s0195, Bostr.18473s0225, Bostr.18473s0316, Bostr.18473s0322, Bostr.18473s0366,
Bostr.18473s0367, Bostr.19046s0037, Bostr.19046s0043, Bostr.19046s0044, Bostr.19424s0011, Bostr.19424s0052, Bostr.19424s0175, Bostr.19424s0257, Bostr.19424s0329, Bostr.19424s0389, Bostr.19424s0481, Bostr.19424s0579, Bostr.19424s1050, Bostr.19427s0011, Bostr.20055s0103, Bostr.20129s0096, Bostr.20129s0269, Bostr.20129s0389, Bostr.20129s0391, Bostr.20129s0402, Bostr.20129s0407, Bostr.20129s0448, Bostr.2021s0040, Bostr.2021s0053, Bostr.2021s0107,
Bostr.2021s0128, Bostr.20505s0080, Bostr.20505s0110, Bostr.20505s0113, Bostr.20505s0158, Bostr.20903s0051, Bostr.20903s0054, Bostr.20903s0065, Bostr.20903s0209, Bostr.2128s0060, Bostr.2128s0069, Bostr.22157s0098, Bostr.22252s0087, Bostr.22252s0141, Bostr.22252s0143, Bostr.22252s0144, Bostr.22252s0376, Bostr.23794s0023, Bostr.23794s0111, Bostr.23794s0171, Bostr.23794s0259, Bostr.23794s0260, Bostr.23794s0416, Bostr.23794s0438, Bostr.23794s0445,
Bostr.23794s0798, Bostr.23794s0803, Bostr.2392s0004, Bostr.2392s0029, Bostr.24399s0051, Bostr.24513s0067, Bostr.25219s0083, Bostr.25219s0146, Bostr.25219s0232, Bostr.25219s0311, Bostr.25219s0356, Bostr.25219s0365, Bostr.25219s0424, Bostr.25219s0536, Bostr.25375s0028, Bostr.25463s0080, Bostr.25463s0142, Bostr.25463s0189, Bostr.25463s0215, Bostr.25463s0235, Bostr.25463s0303, Bostr.25463s0317, Bostr.25463s0357, Bostr.25463s0382, Bostr.25542s0029,
Bostr.25542s0034, Bostr.25542s0100, Bostr.25542s0238, Bostr.25570s0012, Bostr.25570s0028, Bostr.2570s0079, Bostr.2570s0148, Bostr.25849s0003, Bostr.25993s0027, Bostr.25993s0129, Bostr.25993s0138, Bostr.25993s0188, Bostr.25993s0196, Bostr.25993s0218, Bostr.25993s0316, Bostr.25993s0380, Bostr.25993s0445, Bostr.25993s0463, Bostr.25993s0475, Bostr.25993s0554, Bostr.25993s0581, Bostr.2618s0003, Bostr.2618s0068, Bostr.26326s0025, Bostr.26326s0060,
Bostr.26326s0099, Bostr.26527s0020, Bostr.26527s0031, Bostr.26527s0048, Bostr.26527s0093, Bostr.26527s0144, Bostr.26527s0177, Bostr.26527s0432, Bostr.26675s0176, Bostr.26675s0304, Bostr.26675s0350, Bostr.26833s0003, Bostr.26833s0095, Bostr.26833s0284, Bostr.26833s0285, Bostr.26833s0545, Bostr.26833s0691, Bostr.26833s0715, Bostr.26833s0716, Bostr.26833s0880, Bostr.26833s0895, Bostr.26833s0920, Bostr.26959s0175, Bostr.26959s0200, Bostr.26959s0201,
Bostr.26959s0242, Bostr.26959s0315, Bostr.26959s0345, Bostr.27895s0055, Bostr.27895s0169, Bostr.27991s0093, Bostr.27991s0174, Bostr.28625s0083, Bostr.28625s0096, Bostr.28625s0236, Bostr.28625s0248, Bostr.28625s0254, Bostr.28625s0317, Bostr.28794s0036, Bostr.2902s0067, Bostr.2902s0096, Bostr.2902s0173, Bostr.2902s0186, Bostr.2902s0271, Bostr.2902s0337, Bostr.2902s0386, Bostr.29044s0029, Bostr.29044s0088, Bostr.29044s0109, Bostr.29223s0003,
Bostr.29223s0044, Bostr.29223s0214, Bostr.29268s0008, Bostr.29268s0012, Bostr.29505s0012, Bostr.29514s0036, Bostr.29514s0044, Bostr.29514s0066, Bostr.29827s0035, Bostr.29827s0235, Bostr.2983s0060, Bostr.2983s0186, Bostr.2983s0189, Bostr.2983s0200, Bostr.30275s0089, Bostr.30275s0149, Bostr.30275s0189, Bostr.30275s0225, Bostr.30275s0249, Bostr.30275s0258, Bostr.30275s0301, Bostr.30275s0348, Bostr.3148s0013, Bostr.3148s0109, Bostr.3148s0118,
Bostr.3148s0176, Bostr.3148s0238, Bostr.3148s0275, Bostr.3148s0277, Bostr.3288s0097, Bostr.3359s0045, Bostr.3359s0050, Bostr.3359s0061, Bostr.3359s0106, Bostr.3640s0117, Bostr.3640s0157, Bostr.3640s0158, Bostr.4485s0004, Bostr.4824s0062, Bostr.5022s0053, Bostr.5022s0113, Bostr.5022s0119, Bostr.5224s0003, Bostr.5224s0011, Bostr.5325s0027, Bostr.5325s0029, Bostr.5325s0050, Bostr.5325s0129, Bostr.5763s0025, Bostr.5763s0070,
Bostr.6251s0098, Bostr.6251s0121, Bostr.6864s0190, Bostr.7128s0096, Bostr.7128s0251, Bostr.7128s0277, Bostr.7128s0278, Bostr.7128s0392, Bostr.7128s0430, Bostr.7128s0537, Bostr.7128s0573, Bostr.7128s0594, Bostr.7128s0668, Bostr.7128s0670, Bostr.7199s0003, Bostr.7200s0080, Bostr.7200s0109, Bostr.7305s0074, Bostr.7867s0010, Bostr.7867s0029, Bostr.7867s0280, Bostr.7867s0359, Bostr.7867s0360, Bostr.7867s0361, Bostr.7867s0362,
Bostr.7867s0412, Bostr.7867s0477, Bostr.7867s0582, Bostr.7867s0618, Bostr.7867s0729, Bostr.7867s0925, Bostr.7867s0926, Bostr.7867s0931, Bostr.7867s1030, Bostr.7867s1045, Bostr.7867s1166, Bostr.7867s1350, Bostr.7867s1385, Bostr.7867s1451, Bostr.7867s1503, Bostr.7867s1535, Bostr.7867s1574, Bostr.7903s0008, Bostr.7903s0157, Bostr.8169s0016, Bostr.8819s0087, Bostr.8819s0116, Bostr.8819s0134, Bostr.8819s0190
